UDP-alpha-D-glucuronate biosynthesis in Vibrio cholerae

Class: Nucleotide-sugar biosynthesis. Proteins placed by automatic annotation (unreviewed entries).

Sub-pathway: UDP-alpha-D-glucuronate from UDP-alpha-D-glucose
Step 1 of 1: UDP-glucose 6-dehydrogenase (EC 1.1.1.22). Genes: ugd (A0T1U7), wbfV (O87166), wbfV (D6U24_14195, Q7DKM5)
  UDP-alpha-D-glucose + 2 NAD(+) + H2O = UDP-alpha-D-glucuronate + 2 NADH + 3 H(+) [RHEA:23596]
